Organism: Humulus lupulus
Source: HopCyc enzyme list, placed on PMN pathways by enzyme name (computationally predicted pathway/genome database)

Reaction steps:
1. coniferyl alcohol + acetyl-CoA => coniferyl acetate + coenzyme A (EC 2.3.1.224)
   enzyme: coniferyl alcohol acetyltransferase, encoded by 001164F.G8, 000542F.G20, 000542F.G18, 000542F.G23, 000771F.G18, 010023F.G4, 004063F.G21, 006266F.G4, 000771F.G9, 008189F.G5, 000542F.G24
2. coniferyl acetate + NADPH => isoeugenol + acetate + NADP+ (EC 1.1.1.319)
   enzyme: Cb-isoeugenol synthase, encoded by 006346F.G16, 001493F.G7, 000720F.G26
3. coniferyl acetate + NADPH => eugenol + acetate + NADP+ (EC 1.1.1.318)
   enzyme: eugenol synthase, encoded by 001955F.G7, 004696F.G10, 003808F.G11
   enzyme: Eugenol synthase, encoded by 000360F.G29, 005827F.G6, 000363F.G44, 006988F.G6
   follows step 1

Genes (21): 001164F.G8, 000542F.G20, 000542F.G18, 000542F.G23, 000771F.G18, 010023F.G4, 004063F.G21, 006266F.G4, 000771F.G9, 008189F.G5, 000542F.G24, 006346F.G16, 001493F.G7, 000720F.G26, 001955F.G7, 004696F.G10, 000360F.G29, 005827F.G6, 000363F.G44, 003808F.G11, 006988F.G6

This is the pathway eugenol and isoeugenol biosynthesis

Identifier: PWY-5859
Pathway class: Cinnamate Biosynthesis
Linked pathways: coniferyl alcohol -> phenylpropanoid biosynthesis
Evidence in the reference record: computational

Summary (from the reference record of this pathway):
Eugenol and isoeugenol are scent volatiles of the phenylpropene type that plants emit as attractants and in defense. The phenylpropenes have a phenyl ring with a propenyl side chain derived from coumaryl, coniferyl and sinapyl alcohol which precursors of the lignin biosynthetic pathway [PMID 17912370]. Eugenol has been in the forefront of the spice trade since ancient times, the food-preserving and analgesic properties of eugenol-rich clove has led discoveries of new nations and trade routes. The characteristic scent of basil plant is due to the volatile eugenol, produced by the enzyme eugenol synthase [PMID 17912370]. The antimicrobial properties of neutrophils are shown to be inhibited by eugenol [PMID 18215676]. Different plants emit them in combinations of varying amounts which imparts the distinctive aromas of flowers, in Clarkia the flowers emit an equal mixture of eugenol and isogenol giving them strong scents [PMID 18208524] and in Petunia the flowers emit more isoeugenol and small amounts of eugenol having odor similar to freshly cut herbs. The emission of these scent volatiles are diurnal in Petunia, the maximum being at midnight [PMID 17241449].
